Xylene degradation - Mucilaginibacter jinjuensis
KEGG pathway mjj00622
Organism: Mucilaginibacter jinjuensis (Prokaryotes > Bacteria > Bacteroidota > Mucilaginibacter)
The steps and any description are KEGG's general ones. This genome's genes are matched to them by orthology.
Class: Metabolism > Xenobiotics biodegradation and metabolism

## Reactions
4-Methylcatechol => 2-Hydroxy-5-methyl-cis,cis-muconic semialdehyde. 4-Methylcatechol + Oxygen <=> 2-Hydroxy-5-methyl-cis,cis-muconic semialdehyde (R05295, EC 1.13.11.2). Catalysed by catechol 2,3-dioxygenase: PQO05_08275.
2,3-Dihydroxytoluene => 2-Hydroxy-6-keto-2,4-heptadienoate. 2,3-Dihydroxytoluene + Oxygen <=> 2-Hydroxy-6-keto-2,4-heptadienoate (R04089, EC 1.13.11.2). Catalysed by catechol 2,3-dioxygenase: PQO05_08275.
